Ralgps2
Organism: Rattus norvegicus (translated from human by orthology)
Identifier: A0A0G2JTI5

Regulation collected from pathway and interaction resources:
- Signalling regulators without a cited paper, each acts on Ralgps2: A0A8I5ZXN2, Tgfbr1 [PhosphoPoint]
- A0A0G2JSI8 regulates transcription of Ralgps2 [HTRIdb; PMID 20610535]
- Foxp3 regulates transcription of Ralgps2 [HTRIdb; PMID 20554955]
- Binding partners, no direction known: Ywhab [DOMINO, HINT, HPRD, IntAct, SPIKE; PMID 15324660, 17353931, 24255178, 33961781, 35271311, 36931259, 17145710]; Ywhag [DOMINO, HINT, HPRD, IntAct, SPIKE; PMID 15324660, 17353931, 33961781, 35271311, 36931259, 17145710]; Ywhaz [DOMINO, HINT, HPRD, IntAct, SPIKE; PMID 15324660, 17353931, 33961781, 35271311, 36931259, 17145710]